One subsystem of AGORA2 Loktanella vestfoldensis SMR4r, a genome-scale metabolic model of Loktanella vestfoldensis SMR4r, version 2.01: 7 reactions and 6 genes.
Reactions are grouped by the subsystem they have in other AGORA2 strains.

reaction | equation | compartment | EC | gene rule | PMID
L-2-Amino-6-oxopimelate conversion to 2,3,4,5-Tetrahydrodipicolinate (spontaneous) | L-2-Amino-6-oxopimelate → H2O + H+ + 2,3,4,5-Tetrahydrodipicolinate | cytoplasm | - | - | -
tetrahydrodipicolinate succinylase | H2O + Succinyl-CoA + 2,3,4,5-Tetrahydrodipicolinate → CoA + N-Succinyl-2-L-amino-6-oxoheptanedioate | cytoplasm | 2.3.1.117 | LOKVESSMR4R_RS14520 | -
N6-(L-1,3-Dicarboxypropyl)-L-lysine:NAD+ oxidoreductase | H2O + NAD+ + L-saccharopinate(1-) ⇌ 2-Oxoglutarate + H+ + L-lysine + NADH | cytoplasm | 1.5.1.7 | LOKVESSMR4R_RS18805 | -
lysine decarboxylase | H+ + L-lysine → 1,5-Diaminopentane + CO2 | cytoplasm | 4.1.1.18 | LOKVESSMR4R_RS02645 | -
succinyl-diaminopimelate desuccinylase | H2O + N-Succinyl-LL-2,6-diaminoheptanedioate → LL-2,6-Diaminoheptanedioate + Succinate | cytoplasm | 3.5.1.18 | LOKVESSMR4R_RS01415 | -
diaminopimelate epimerase | LL-2,6-Diaminoheptanedioate ⇌ meso-2,6-Diaminoheptanedioate | cytoplasm | 5.1.1.7 | LOKVESSMR4R_RS18095 | -
diaminopimelate decarboxylase | meso-2,6-Diaminoheptanedioate + H+ → CO2 + L-lysine | cytoplasm | 4.1.1.20 | LOKVESSMR4R_RS14150 | -

Genes: LOKVESSMR4R_RS14150, LOKVESSMR4R_RS18095, LOKVESSMR4R_RS02645, LOKVESSMR4R_RS18805, LOKVESSMR4R_RS01415, LOKVESSMR4R_RS14520

Subsystem: Lysine metabolism